beta-Lactam resistance - Paenibacillus kribbensis
KEGG pathway pkb01501
Organism: Paenibacillus kribbensis (Prokaryotes > Bacteria > Bacilli > Paenibacillus)
Projected from a reference pathway through KEGG orthologs, so not all of it need apply to this organism.
Class: Human Diseases > Drug resistance: antimicrobial

The beta-lactam antibiotics are the most widely used group of antibiotics, which exert their effect by interfering with the structural crosslinking of peptidoglycans in bacterial cell walls. Over the past decades, a rapid increase in the number of beta-lactam-resistant clinical isolates is observed. Bacterial resistance to beta-lactam antibiotics can be achieved by any of the following strategies: producing inactivating enzymes called beta-lactamases, altering the beta-lactam targets of penicillin-binding proteins (PBPs), reducing transport of beta-lactams into the periplasmic space via changes in porins, and using the mechanisms for exclusion of beta-lactams by way of efflux pumps. Resistance may result from intrinsic properties of organisms, through gene mutations, and through plasmid- and transposon-specified genes.

[Interactions and regulation (reference wiring, genes placed by orthology)]
  beta-Lactam antibiotics inhibits B4V02_09760 [pbp1b]/B4V02_09485 [pbp1b], B4V02_11190 [pbp2A], B4V02_04735 [mrdA] and B4V02_06370 [abcA].
  beta-Lactam antibiotics indirectly activates B4V02_08655 [oppA] group (B4V02_08655 [oppA], B4V02_20330 [oppA], B4V02_08660 [oppB], B4V02_20320 [oppB], B4V02_08665 [oppC], B4V02_20325 [oppC], B4V02_07095 [oppD], B4V02_08670 [oppF]).
  beta-Lactam antibiotics activates B4V02_12995 [blaR1].
  B4V02_12995 [blaR1] inhibits B4V02_12990 [blaI].

[Genes]
  B4V02_08655: peptide-binding protein [K15580]
  B4V02_20330: ABC transporter substrate-binding protein [K15580]
  B4V02_08660: peptide ABC transporter permease [K15581]
  B4V02_20320: peptide ABC transporter permease [K15581]
  B4V02_08665: diguanylate cyclase [K15582]
  B4V02_20325: diguanylate cyclase [K15582]
  B4V02_07095: ABC transporter ATP-binding protein [K15583]
  B4V02_08670: oligopeptide ABC transporter ATP-binding protein OppF [K10823]
  B4V02_12995: peptidase M56 [K02172]
  B4V02_12990: BlaI family transcriptional regulator [K02171]
  B4V02_06370: multidrug ABC transporter permease [K18104; EC 7.6.2.2]
  B4V02_09760: carboxypeptidase [K03693]
  B4V02_09485: carboxypeptidase [K03693]
  B4V02_11190: penicillin-binding protein [K12555; EC 2.4.99.28, 3.4.16.4]
  B4V02_04735: cell division protein FtsI [K05515; EC 3.4.16.4]
